Glutathione metabolism - Rathayibacter iranicus
KEGG pathway ria00480
Organism: Rathayibacter iranicus (Prokaryotes > Bacteria > Actinomycetota > Rathayibacter)
Derived from the reference map by orthology, which does not show that the pathway is active here.
Class: Metabolism > Metabolism of other amino acids

Reactions:
L-Glutamate => gamma-L-Glutamyl-L-cysteine. ATP + L-Glutamate + L-Cysteine <=> ADP + Orthophosphate + gamma-L-Glutamyl-L-cysteine (R00894, EC 6.3.2.2). Catalysed by glutamate---cysteine ligase / carboxylate-amine ligase: C7V51_05265.
Glutathione => Glutathione disulfide. Hydrogen peroxide + 2 Glutathione <=> Glutathione disulfide + 2 H2O (R00274, EC 1.11.1.9). Catalysed by glutathione peroxidase: C7V51_13505.
Glutathione => Cys-Gly + L-Glutamate. Glutathione + H2O <=> Cys-Gly + L-Glutamate (R00494, EC 3.4.19.13). Catalysed by gamma-glutamyltranspeptidase / glutathione hydrolase: ggt (C7V51_11865).
Cys-Gly => Glycine + L-Cysteine. Cys-Gly + H2O <=> L-Cysteine + Glycine (R00899, EC 3.4.11.1, 3.4.11.2). Catalysed by leucyl aminopeptidase: C7V51_04625; aminopeptidase N: pepN (C7V51_04875), pepN (C7V51_07110).
Glutathione + L-Amino acid => (5-L-Glutamyl)-L-amino acid + Cys-Gly. Glutathione + L-Amino acid <=> Cys-Gly + (5-L-Glutamyl)-L-amino acid (R01262, EC 2.3.2.2). Catalysed by gamma-glutamyltranspeptidase / glutathione hydrolase: ggt.
R-S-Glutathione => R-S-Cysteinylglycine + L-Glutamate. R-S-Glutathione + H2O <=> R-S-Cysteinylglycine + L-Glutamate (R03916, EC 2.3.2.2). Catalysed by gamma-glutamyltranspeptidase / glutathione hydrolase: ggt.
R-S-Cysteinylglycine => S-Substituted L-cysteine + Glycine. R-S-Cysteinylglycine + H2O <=> S-Substituted L-cysteine + Glycine (R04951, EC 3.4.11.1, 3.4.11.2). Catalysed by leucyl aminopeptidase: C7V51_04625; aminopeptidase N: pepN.
NADP+ => NADPH. Isocitrate + NADP+ <=> 2-Oxoglutarate + CO2 + NADPH + H+ (R00267, EC 1.1.1.42). Catalysed by isocitrate dehydrogenase: C7V51_08835.
NADP+ => NADPH. 6-Phospho-D-gluconate + NADP+ <=> D-Ribulose 5-phosphate + CO2 + NADPH + H+ (R01528, EC 1.1.1.44). Catalysed by 6-phosphogluconate dehydrogenase: C7V51_00515, gnd (C7V51_12315).
NADP+ => NADPH. beta-D-Glucose 6-phosphate + NADP+ <=> D-Glucono-1,5-lactone 6-phosphate + NADPH + H+ (R02736, EC 1.1.1.363, 1.1.1.49). Catalysed by glucose-6-phosphate 1-dehydrogenase: C7V51_01175, zwf (C7V51_02255), C7V51_04125.
